L-cysteine biosynthesis in Flavobacterium urumqiense

Class: Amino-acid biosynthesis. Proteins placed by automatic annotation (unreviewed entries).

Sub-pathway: L-cysteine from L-serine
Step 2 of 2: cysteine synthase (EC 2.5.1.47). Genes: SAMN04488130_103264 (A0A1H5VMB6)
  O-acetyl-L-serine + hydrogen sulfide = L-cysteine + acetate [RHEA:14829]
